Isopentenyl diphosphate biosynthesis via mevalonate pathway in Metschnikowia aff. pulcherrima

Class: Isoprenoid biosynthesis. Proteins placed by automatic annotation (unreviewed entries).

Sub-pathway: isopentenyl diphosphate from (R)-mevalonate
Step 1 of 3: mevalonate kinase (EC 2.7.1.36). Genes: MPUL0F03290 (METSCH_F03290, A0A4P6XT28)
  (R)-mevalonate + ATP = (R)-5-phosphomevalonate + ADP + H(+) [RHEA:17065]
Step 2 of 3: phosphomevalonate kinase (EC 2.7.4.2). Genes: MPUL0E04210 (METSCH_E04210, A0A4P6XRT0)
  (R)-5-phosphomevalonate + ATP = (R)-5-diphosphomevalonate + ADP [RHEA:16341]
Step 3 of 3: diphosphomevalonate decarboxylase (EC 4.1.1.33). Genes: MPUL0F04610 (METSCH_F04610, A0A4V1AEY9)
  (R)-5-diphosphomevalonate + ATP = isopentenyl diphosphate + ADP + CO2 + phosphate [RHEA:23732]
